Pathway: mRNA surveillance pathway - Drosophila ananassae
KEGG pathway dan03015
Organism: Drosophila ananassae (Eukaryotes > Animals > Insects > Diptera)
Projected from a reference pathway through KEGG orthologs, so not all of it need apply to this organism.
Class: Genetic Information Processing > Translation

[Interactions and regulation (reference wiring, genes placed by orthology)]
Cbp80 binds Cbp20 and Upf1.
Cpsf5 binds Cpsf6.
cbc binds Pcf11.
The complex of Fip1 + Cpsf73 + CPSF2 + CPSF1 + Clp binds the complex of Wdr33 + Wdr82 + Pp1-Y1 group (Pp1-Y1, PpY-55A, Pp1-87B, 6502328 [PPP1C], Pp1alpha-96A, Pp1-13C) + Ssu72.
Sym binds the complex of CstF50 + CstF64 + su(f).
Hrb27C group (Hrb27C, msi, Rb97D, Rbp6) binds pAbp.
eRF1 binds the complex of Upf1 + Upf2.
The complex of Upf1 + Upf2 binds eRF3.
eRF3 binds pAbp.
mts group (mts, tws, wrd, wdb, Pp2A-29B, 6500410 [PPP2R3]) binds Smg5 and Smg6.
Smg5 binds Upf1.
Smg6 binds Upf1.
HBS1 binds pelo.

[Genes]
Cbp80 (6504102): nuclear cap-binding protein subunit 1 [K12882]
Cbp20 (6499553): nuclear cap-binding protein subunit 2 [K12883]
tsu (6494814): RNA-binding protein 8A [K12876]
mago (6494794): protein mago nashi [K12877]
6501117: eukaryotic initiation factor 4A-III [K13025; EC 5.6.2.7]
Bin1 (6501616): histone deacetylase complex subunit SAP18 [K14324]
Acn (6497514): apoptotic chromatin condensation inducer in the nucleus [K12875]
RnpS1 (6501249): RNA-binding protein with serine-rich domain 1-A [K14325]
Ref1 (6500111): THO complex subunit 4 [K12881]
Dbp80 (6503257): DEAD-box helicase Dbp80 isoform X2 [K18655; EC 5.6.2.7]
Nxt1 (6495309): NTF2-related export protein [K14285]
Hel25E (6497567): ATP-dependent RNA helicase WM6 isoform X1 [K12812; EC 5.6.2.7]
Srrm1 (6506697): serine/arginine repetitive matrix protein 1 [K13171]
mRNA-cap (6498788): mRNA-capping enzyme [K13917; EC 2.7.7.50, 3.6.1.74]
Rnmt (6497717): mRNA cap guanine-N7 methyltransferase [K00565; EC 2.1.1.56]
caz (6501798): RNA-binding protein cabeza [K13098]
TBPH (6495302): TAR DNA-binding protein 43 [K23600]
Pabp2 (6496503): polyadenylate-binding protein 2 [K14396]
Cpsf5 (6493562): cleavage and polyadenylation specificity factor subunit 5 isoform X2 [K14397]
Cpsf6 (6506202): cleavage and polyadenylation specificity factor subunit CG7185 isoform X1 [K14398]
hrg (6496015): LOW QUALITY PROTEIN: poly(A) polymerase beta [K14376; EC 2.7.7.19]
cbc (6494046): protein CLP1 homolog [K14399; EC 2.7.1.78]
Pcf11 (6494940): uncharacterized protein LOC6494940 isoform X5 [K14400]
CPSF1 (6494213): cleavage and polyadenylation specificity factor subunit 1 [K14401]
CPSF2 (6499066): probable cleavage and polyadenylation specificity factor subunit 2 [K14402]
Cpsf73 (6500879): cleavage and polyadenylation specificity factor 73 [K14403; EC 3.1.27.-]
Clp (26514018): cleavage and polyadenylation specificity factor subunit 4 [K14404]
Fip1 (6499454): pre-mRNA 3'-end-processing factor FIP1 [K14405]
Wdr33 (6499136): pre-mRNA 3' end processing protein WDR33 [K15542]
Wdr82 (6498036): WD repeat-containing protein 82 [K14962]
PpY-55A (6496057): serine/threonine-protein phosphatase PP-Y [K06269; EC 3.1.3.16]
Pp1-87B (6499833): serine/threonine-protein phosphatase alpha-2 isoform [K06269; EC 3.1.3.16]
6502328: serine/threonine-protein phosphatase alpha-1 isoform [K06269; EC 3.1.3.16]
Pp1-Y1 (6502914): serine/threonine-protein phosphatase PP1 [K06269; EC 3.1.3.16]
Pp1alpha-96A (6503446): serine/threonine-protein phosphatase alpha-1 isoform [K06269; EC 3.1.3.16]
Pp1-13C (6503731): serine/threonine-protein phosphatase alpha-3 isoform [K06269; EC 3.1.3.16]
Ssu72 (6503127): RNA polymerase II subunit A C-terminal domain phosphatase SSU72 [K15544; EC 3.1.3.16]
CstF50 (6505899): cleavage stimulation factor subunit 1 [K14406]
CstF64 (6499704): cleavage stimulation factor subunit 2 [K14407]
su(f) (6502203): protein suppressor of forked isoform X1 [K14408]
Sym (6501421): symplekin [K06100]
Hrb27C (6498243): heterogeneous nuclear ribonucleoprotein 27C [K14411]
msi (6500480): CUGBP Elav-like family member 2 isoform X1 [K14411]
Rb97D (6501335): ribonucleoprotein RB97D [K14411]
Rbp6 (6507034): RNA-binding protein Musashi homolog Rbp6 isoform X3 [K14411]
pAbp (6495501): polyadenylate-binding protein [K13126]
eRF1 (6493201): eukaryotic peptide chain release factor subunit 1 [K03265]
eRF3 (6497026): eukaryotic peptide chain release factor GTP-binding subunit ERF3A isoform X1 [K03267]
Upf1 (6504263): regulator of nonsense transcripts 1 homolog [K14326; EC 5.6.2.5, 5.6.2.3]
Upf2 (6503677): regulator of nonsense transcripts 2 [K14327]
Smg5 (6498418): protein SMG5 [K11125]
Smg6 (6501444): telomerase-binding protein EST1A [K11124; EC 3.1.-.-]
mts (6504501): serine/threonine-protein phosphatase PP2A [K04382; EC 3.1.3.16]
Pp2A-29B (6498034): serine/threonine-protein phosphatase PP2A 65 kDa regulatory subunit isoform X1 [K03456]
tws (6500913): protein phosphatase PP2A 55 kDa regulatory subunit isoform X1 [K04354]
6500410: uncharacterized protein LOC6500410 [K11583]
wrd (6499555): serine/threonine-protein phosphatase 2A 56 kDa regulatory subunit gamma isoform isoform X4 [K11584]
wdb (6501476): serine/threonine-protein phosphatase 2A 56 kDa regulatory subunit epsilon isoform [K11584]
HBS1 (6507580): HBS1-like protein [K14416]
pelo (6505446): protein pelota [K06965]
